Guanine degradation in Acinetobacter pragensis

Class: Purine metabolism. Proteins placed by automatic annotation (unreviewed entries).

Sub-pathway: xanthine from guanine
Step 1 of 1: guanine deaminase (EC 3.5.4.3). Genes: AZH43_16560 (A0A151XYS8)
  guanine + H2O + H(+) = xanthine + NH4(+) [RHEA:14665]
